Pathway: Sphingolipid metabolism - Paenibacillus dendritiformis
KEGG pathway pdy00600
Organism: Paenibacillus dendritiformis (Prokaryotes > Bacteria > Bacilli > Paenibacillus)
The steps and any description are KEGG's general ones. This genome's genes are matched to them by orthology.
Only part of this genome's gene assignments is listed here.
Class: Metabolism > Lipid metabolism

[Reactions]
  Digalactosylceramide => Galactosylceramide. Digalactosylceramide + H2O <=> Galactosylceramide + D-Galactose (R04019, EC 3.2.1.22). Catalysed by alpha-galactosidase: QJQ58_02925; alpha-galactosidase: QJQ58_00145.
  Sulfatide => Galactosylceramide. Sulfatide + H2O <=> Galactosylceramide + Sulfate (R04856, EC 3.1.6.1). Catalysed by arylsulfatase: QJQ58_19895.
  Gangliotriaosylceramide-II3 sulfate => Lactosylceramide sulfate. Gangliotriaosylceramide-II3 sulfate + H2O <=> Lactosylceramide sulfate + N-Acetyl-D-galactosamine (R12963, EC 3.2.1.52). Catalysed by hexosaminidase: QJQ58_00020, QJQ58_24180.
  Globoside => alpha-D-Galactosyl-(1->4)-beta-D-galactosyl-(1->4)-beta-D-glucosyl-(1<->1)-ceramide. alpha-D-Galactosyl-(1->4)-beta-D-galactosyl-(1->4)-beta-D-glucosyl-(1<->1)-ceramide + N-Acetyl-D-galactosamine <=> Globoside + H2O (R04184, EC 3.2.1.52). Catalysed by hexosaminidase: QJQ58_00020, QJQ58_24180.
  alpha-D-Galactosyl-(1->4)-beta-D-galactosyl-(1->4)-beta-D-glucosyl-(1<->1)-ceramide => Lactosylceramide. alpha-D-Galactosyl-(1->4)-beta-D-galactosyl-(1->4)-beta-D-glucosyl-(1<->1)-ceramide + H2O <=> D-Galactose + Lactosylceramide (R03618, EC 3.2.1.22). Catalysed by alpha-galactosidase: QJQ58_02925; alpha-galactosidase: QJQ58_00145.
  N-Acetyl-D-galactosaminyl-(N-acetylneuraminyl)-D-galactosyl-D-glucosylceramide => GM3. N-Acetyl-D-galactosaminyl-(N-acetylneuraminyl)-D-galactosyl-D-glucosylceramide + H2O <=> GM3 + N-Acetyl-D-galactosamine (R04586, EC 3.2.1.52). Catalysed by hexosaminidase: QJQ58_00020, QJQ58_24180.
  GA2 => Lactosylceramide. GA2 + H2O <=> Lactosylceramide + N-Acetyl-D-galactosamine (R03492, EC 3.2.1.52). Catalysed by hexosaminidase: QJQ58_00020, QJQ58_24180.
